Valine, leucine and isoleucine biosynthesis - Weissella viridescens
KEGG pathway wvr00290
Organism: Weissella viridescens (Prokaryotes > Bacteria > Bacilli > Weissella)
The steps and any description are KEGG's general ones. This genome's genes are matched to them by orthology.
Class: Metabolism > Amino acid metabolism

Reactions
- Pyruvate => (S)-2-Acetolactate. (S)-2-Acetolactate + CO2 <=> 2 Pyruvate (R00226, EC 2.2.1.6). Catalysed by acetolactate synthase I/II/III large subunit: alsS (IE337_01425).
- 3-Methyl-2-oxobutanoic acid => L-Valine. L-Valine + 2-Oxoglutarate <=> 3-Methyl-2-oxobutanoic acid + L-Glutamate (R01214, EC 2.6.1.42). Catalysed by branched-chain amino acid aminotransferase: IE337_07760.
- 2-Oxobutanoate => (S)-2-Aceto-2-hydroxybutanoate. Pyruvate + 2-Oxobutanoate <=> (S)-2-Aceto-2-hydroxybutanoate + CO2 (R08648, EC 2.2.1.6). Catalysed by acetolactate synthase I/II/III large subunit: alsS.
- (S)-3-Methyl-2-oxopentanoic acid => L-Isoleucine. L-Isoleucine + 2-Oxoglutarate <=> (S)-3-Methyl-2-oxopentanoic acid + L-Glutamate (R02199, EC 2.6.1.42). Catalysed by branched-chain amino acid aminotransferase: IE337_07760.
- L-Leucine <=> 4-Methyl-2-oxopentanoate. L-Leucine + 2-Oxoglutarate <=> 4-Methyl-2-oxopentanoate + L-Glutamate (R01090, EC 2.6.1.42). Catalysed by branched-chain amino acid aminotransferase: IE337_07760.
